Vesicle trafficking > post-Golgi trafficking > clathrin coated vesicle (CCV) machinery > CCV plasma membrane detachment
Oryza sativa ssp. japonica, MapMan bin assignment (PLAZA 5.0)

Identifier: 22.3.1.9
Parent bin: Vesicle trafficking > post-Golgi trafficking > clathrin coated vesicle (CCV) machinery
Child terms with annotated genes: Vesicle trafficking > post-Golgi trafficking > clathrin coated vesicle (CCV) machinery > CCV plasma membrane detachment > dynamin (DRP2) (2)

Vesicle trafficking > post-Golgi trafficking > clathrin coated vesicle (CCV) machinery > CCV plasma membrane detachment > dynamin (DRP2) (2):
LOC4345610, LOC4330669
